RPUSD4: predicted functional interactions
Reactome functional interaction network. Organism: Homo sapiens.

- RPUSD4 has a predicted functional interaction (classifier score) with HNRNPL (0.91), PDE12 (0.92), PTCD1 (0.91), PUS3 (0.89), RPUSD1 (0.89), RPUSD3 (0.96), TRUB2 (0.94).